Path2Models BMID000000141152: Butirosin and neomycin biosynthesis
Organism: Shewanella sp. (strain ANA-3)
2 reactions and 4 genes.
The model assigns no subsystems; reactions are grouped by the KEGG pathway of their KEGG reaction, so a group may be only a fragment of its pathway. Arrows are two-way because the pipeline did not curate directions.

1. FMNH2:NAD+ oxidoreductase (MNXR55427_i), EC 1.5.1.-, 1.5.1.29, 1.5.1.39, 1.5.1.41, 1.5.1.42
   2 H(+) + NADH(2-) + flavin mononucleotide <=> FMNH2 + NAD(+)  (intracellular)
   Genes: Shewana3_0505 or MetaCyc_GJ9K_1203_MONOMER
   KEGG R05705

2. FMNH2:NADP+ oxidoreductase (MNXR55424_i), EC 1.5.1.-, 1.5.1.29, 1.5.1.38, 1.5.1.39
   2 H(+) + flavin mononucleotide + NADPH <=> FMNH2 + NADP(+)  (intracellular)
   Genes: Shewana3_0505 or MetaCyc_GJ9K_526_MONOMER or MetaCyc_GJ9K_3291_MONOMER
   KEGG R05706